Organism: Flavobacterium aciduliphilum. Proteins placed by automatic annotation (unreviewed entries).

Member: UDP-3-O-(3-hydroxymyristoyl)glucosamine N-acyltransferase (EC 2.3.1.191). Genes: lpxD (CLV55_11267, A0A328YC89), lpxD (CLV55_10156, A0A328YMR9)
  a UDP-3-O-[(3R)-3-hydroxyacyl]-alpha-D-glucosamine + a (3R)-hydroxyacyl-[ACP] = a UDP-2-N,3-O-bis[(3R)-3-hydroxyacyl]-alpha-D-glucosamine + holo-[ACP] + H(+) [RHEA:53836]

Pathway: LPS lipid A biosynthesis (bacterial outer membrane biogenesis) in Flavobacterium aciduliphilum.
